# Butanoate metabolism - Acinetobacter tandoii
KEGG pathway atn00650
Organism: Acinetobacter tandoii (Prokaryotes > Bacteria > other Gammaproteobacteria > Acinetobacter)
Derived from the reference map by orthology, which does not show that the pathway is active here.
Class: Metabolism > Carbohydrate metabolism

GABA (gamma-Aminobutyrate) shunt (module M00027, partly present):
(1) L-Glutamate => 4-Aminobutanoate. Reaction R00261. No gene is listed for this step.
(2) 4-Aminobutanoate <=> Succinate semialdehyde. 4-Aminobutanoate + 2-Oxoglutarate <=> Succinate semialdehyde + L-Glutamate (R01648, EC 2.6.1.19). Catalysed by 4-aminobutyrate aminotransferase: gabT (FM020_00160). Alternatively: 4-Aminobutanoate + Pyruvate <=> Succinate semialdehyde + L-Alanine (R10178, EC 2.6.1.96). Catalysed by 4-aminobutyrate---pyruvate transaminase: FM020_06210.
(3) Succinate semialdehyde => Succinate. Succinate semialdehyde + NAD+ + H2O <=> Succinate + NADH + H+ (R00713, EC 1.2.1.16). Catalysed by succinate-semialdehyde dehydrogenase / glutarate-semialdehyde dehydrogenase: FM020_00165. Alternatively: Succinate semialdehyde + NADP+ + H2O <=> Succinate + NADPH + H+ (R00714, EC 1.2.1.16, 1.2.1.79). Catalysed by succinate-semialdehyde dehydrogenase / glutarate-semialdehyde dehydrogenase: FM020_00165.

Ketone body biosynthesis, acetyl-CoA => acetoacetate/3-hydroxybutyrate/acetone (module M00088, partly present):
(1) Acetyl-CoA <=> Acetoacetyl-CoA. 2 Acetyl-CoA <=> CoA + Acetoacetyl-CoA (R00238, EC 2.3.1.9). Catalysed by acetyl-CoA C-acetyltransferase: FM020_07230, FM020_10945, FM020_12890, FM020_12935.
(2) Acetoacetyl-CoA + Acetyl-CoA => (S)-3-Hydroxy-3-methylglutaryl-CoA. Reaction R01978. No gene is listed for this step.
(3) (S)-3-Hydroxy-3-methylglutaryl-CoA => Acetoacetate + Acetyl-CoA. (S)-3-Hydroxy-3-methylglutaryl-CoA <=> Acetyl-CoA + Acetoacetate (R01360, EC 4.1.3.4). Catalysed by hydroxymethylglutaryl-CoA lyase: FM020_07985.
(4) Acetoacetate <=> (R)-3-Hydroxybutanoate. (R)-3-Hydroxybutanoate + NAD+ <=> Acetoacetate + NADH + H+ (R01361, EC 1.1.1.30). Catalysed by 3-hydroxybutyrate dehydrogenase: FM020_10920.
(5) From the product of step 3: Acetoacetate => Acetone. Reaction R01366. No gene is listed for this step.

Further reactions:
* Acetoacetate <=> Acetoacetyl-CoA. Succinyl-CoA + Acetoacetate <=> Succinate + Acetoacetyl-CoA (R00410, EC 2.8.3.5). Catalysed by 3-oxoacid CoA-transferase subunit A: FM020_10935; 3-oxoacid CoA-transferase subunit B: FM020_10940.
* Succinate <=> Fumarate. Quinone + Succinate <=> Hydroquinone + Fumarate (R02164, EC 1.3.5.1). Catalysed by succinate dehydrogenase flavoprotein subunit: FM020_11670; succinate dehydrogenase iron-sulfur subunit: FM020_11665; succinate dehydrogenase cytochrome b subunit: sdhC (FM020_11680); succinate dehydrogenase membrane anchor subunit: sdhD (FM020_11675).
* Pyruvate => (S)-2-Acetolactate. (S)-2-Acetolactate + CO2 <=> 2 Pyruvate (R00226, EC 2.2.1.6). Catalysed by acetolactate synthase I/II/III large subunit: FM020_01610; acetolactate synthase I/III small subunit: ilvN (FM020_01615).
* (R)-Acetoin <=> (R,R)-Butane-2,3-diol. (R,R)-Butane-2,3-diol + NAD+ <=> (R)-Acetoin + NADH + H+ (R02946, EC 1.1.1.4). Catalysed by (R,R)-butanediol dehydrogenase / meso-butanediol dehydrogenase / diacetyl reductase: FM020_05865; meso-butanediol dehydrogenase / (S,S)-butanediol dehydrogenase / diacetyl reductase: FM020_05860.
* Diacetyl => (R)-Acetoin. (R)-Acetoin + NAD+ <=> Diacetyl + NADH + H+ (R02855, EC 1.1.1.303). Catalysed by (R,R)-butanediol dehydrogenase / meso-butanediol dehydrogenase / diacetyl reductase: FM020_05865; meso-butanediol dehydrogenase / (S,S)-butanediol dehydrogenase / diacetyl reductase: FM020_05860.
* Diacetyl => (S)-Acetoin. Diacetyl + NADH + H+ <=> (S)-Acetoin + NAD+ (R09078, EC 1.1.1.304). Catalysed by meso-butanediol dehydrogenase / (S,S)-butanediol dehydrogenase / diacetyl reductase: FM020_05860.
* (S)-Acetoin <=> (S,S)-Butane-2,3-diol. (S,S)-Butane-2,3-diol + NAD+ <=> (S)-Acetoin + NADH + H+ (R03707, EC 1.1.1.76). Catalysed by meso-butanediol dehydrogenase / (S,S)-butanediol dehydrogenase / diacetyl reductase: FM020_05860.
* Butanal => Butanoyl-CoA. Butanal + CoA + NAD+ <=> Butanoyl-CoA + NADH + H+ (R01172, EC 1.2.1.10, 1.2.1.87). Catalysed by acetaldehyde dehydrogenase: FM020_06345; acetaldehyde/propanal dehydrogenase: FM020_13985.
* Butanoyl-CoA => Crotonoyl-CoA. Butanoyl-CoA + FAD <=> FADH2 + Crotonoyl-CoA (R01175, EC 1.3.8.1). Catalysed by butyryl-CoA dehydrogenase: FM020_00235.
* Crotonoyl-CoA <=> (S)-3-Hydroxybutanoyl-CoA. (S)-3-Hydroxybutanoyl-CoA <=> Crotonoyl-CoA + H2O (R03026, EC 4.2.1.17). Catalysed by enoyl-CoA hydratase: FM020_02935, FM020_00240; 3-hydroxyacyl-CoA dehydrogenase / enoyl-CoA hydratase / 3-hydroxybutyryl-CoA epimerase: FM020_12940; 3-hydroxyacyl-CoA dehydrogenase / enoyl-CoA hydratase / 3-hydroxybutyryl-CoA epimerase / enoyl-CoA isomerase: fadB (FM020_14525).
* (S)-3-Hydroxybutanoyl-CoA <=> Acetoacetyl-CoA. (S)-3-Hydroxybutanoyl-CoA + NAD+ <=> Acetoacetyl-CoA + NADH + H+ (R01975, EC 1.1.1.35). Catalysed by 3-hydroxyacyl-CoA dehydrogenase: FM020_09920; 3-hydroxyacyl-CoA dehydrogenase / enoyl-CoA hydratase / 3-hydroxybutyryl-CoA epimerase: FM020_12940; 3-hydroxyacyl-CoA dehydrogenase / enoyl-CoA hydratase / 3-hydroxybutyryl-CoA epimerase / enoyl-CoA isomerase: fadB.
* (S)-3-Hydroxybutanoyl-CoA <=> Acetoacetyl-CoA. (S)-3-Hydroxybutanoyl-CoA + NADP+ <=> Acetoacetyl-CoA + NADPH + H+ (R01976, EC 1.1.1.157). Catalysed by 3-hydroxybutyryl-CoA dehydrogenase: FM020_02945.
* (S)-3-Hydroxybutanoyl-CoA <=> (R)-3-Hydroxybutanoyl-CoA (R03276, EC 5.1.2.3). Catalysed by 3-hydroxyacyl-CoA dehydrogenase / enoyl-CoA hydratase / 3-hydroxybutyryl-CoA epimerase: FM020_12940; 3-hydroxyacyl-CoA dehydrogenase / enoyl-CoA hydratase / 3-hydroxybutyryl-CoA epimerase / enoyl-CoA isomerase: fadB.
* Succinyl-CoA <=> Succinate. Succinyl-CoA + Acetate <=> Acetyl-CoA + Succinate (R10343, EC 2.8.3.18). Catalysed by succinyl-CoA:acetate CoA-transferase: FM020_00390.
* meso-2,3-Butanediol <=> (S)-Acetoin. meso-2,3-Butanediol + NAD+ <=> (S)-Acetoin + NADH + H+ (R10504, EC 1.1.1.-). Catalysed by (R,R)-butanediol dehydrogenase / meso-butanediol dehydrogenase / diacetyl reductase: FM020_05865.
* meso-2,3-Butanediol <=> (R)-Acetoin. meso-2,3-Butanediol + NAD+ <=> (R)-Acetoin + NADH + H+ (R10505, EC 1.1.1.-). Catalysed by meso-butanediol dehydrogenase / (S,S)-butanediol dehydrogenase / diacetyl reductase: FM020_05860.
